UMP biosynthesis via salvage pathway in Calidithermus roseus

Class: Pyrimidine metabolism. Proteins placed by automatic annotation (unreviewed entries).

Sub-pathway: UMP from uracil
Step 1 of 1: uracil phosphoribosyltransferase (EC 2.4.2.9). Genes: upp (Mrose_00933, A0A399EUB2)
  UMP + diphosphate = 5-phospho-alpha-D-ribose 1-diphosphate + uracil [RHEA:13017]

Sub-pathway: UMP from uridine
Step 1 of 1: uridine/cytidine kinase (EC 2.7.1.48). Genes: udk (Mrose_00118, A0A399F1G3)
  uridine + ATP = UMP + ADP + H(+) [RHEA:16825]
  cytidine + ATP = CMP + ADP + H(+) [RHEA:24674]
